A KEGG organism pathway
Organism: Candidatus Legionella polyplacis (Prokaryotes > Bacteria > other Gammaproteobacteria > Legionella)
Genes are placed on KEGG's reference pathway by orthology. The organism may not use every step.

Reaction sequence 1
(1) Acetyl-CoA + Oxaloacetate <=> Citrate. Citrate + CoA <=> Acetyl-CoA + H2O + Oxaloacetate (R00351, EC 2.3.3.5). Catalysed by 2-methylcitrate synthase: CCU22_00255.
(2) Citrate <=> Isocitrate. Citrate <=> cis-Aconitate + H2O (R01325, EC 4.2.1.3). Catalysed by aconitate hydratase A / 2-methylisocitrate dehydratase: acnA (CCU22_01220). Then: Isocitrate <=> cis-Aconitate + H2O (R01900, EC 4.2.1.3). Catalysed by aconitate hydratase A / 2-methylisocitrate dehydratase: acnA. Alternatively: Citrate <=> Isocitrate (R01324, EC 4.2.1.3). Catalysed by aconitate hydratase A / 2-methylisocitrate dehydratase: acnA.
(3) Isocitrate => 2-Oxoglutarate. Isocitrate + NADP+ <=> Oxalosuccinate + NADPH + H+ (R01899, EC 1.1.1.42). Catalysed by isocitrate dehydrogenase: CCU22_02285. Then: Oxalosuccinate <=> 2-Oxoglutarate + CO2 (R00268, EC 1.1.1.42). Catalysed by isocitrate dehydrogenase: CCU22_02285. Alternatively: Isocitrate + NADP+ <=> 2-Oxoglutarate + CO2 + NADPH + H+ (R00267, EC 1.1.1.42). Catalysed by isocitrate dehydrogenase: CCU22_02285.
(4) 2-Oxoglutarate + Enzyme N6-(lipoyl)lysine => [Dihydrolipoyllysine-residue succinyltransferase] S-succinyldihydrolipoyllysine. 2-Oxoglutarate + Thiamin diphosphate <=> 3-Carboxy-1-hydroxypropyl-ThPP + CO2 (R00621, EC 1.2.4.2). Catalysed by 2-oxoglutarate dehydrogenase E1 component: CCU22_01710. Then: 3-Carboxy-1-hydroxypropyl-ThPP + Enzyme N6-(lipoyl)lysine <=> [Dihydrolipoyllysine-residue succinyltransferase] S-succinyldihydrolipoyllysine + Thiamin diphosphate (R03316, EC 1.2.4.2). Catalysed by 2-oxoglutarate dehydrogenase E1 component: CCU22_01710. Alternatively: 2-Oxoglutarate + Enzyme N6-(lipoyl)lysine <=> [Dihydrolipoyllysine-residue succinyltransferase] S-succinyldihydrolipoyllysine + CO2 (R01700, EC 1.2.4.2). Catalysed by 2-oxoglutarate dehydrogenase E1 component: CCU22_01710.
(5) [Dihydrolipoyllysine-residue succinyltransferase] S-succinyldihydrolipoyllysine <=> Succinyl-CoA + Enzyme N6-(dihydrolipoyl)lysine. Succinyl-CoA + Enzyme N6-(dihydrolipoyl)lysine <=> CoA + [Dihydrolipoyllysine-residue succinyltransferase] S-succinyldihydrolipoyllysine (R02570, EC 2.3.1.61). Catalysed by 2-oxoglutarate dehydrogenase E2 component (dihydrolipoamide succinyltransferase): CCU22_01715.
(6) Enzyme N6-(dihydrolipoyl)lysine <=> Enzyme N6-(lipoyl)lysine. Enzyme N6-(dihydrolipoyl)lysine + NAD+ <=> Enzyme N6-(lipoyl)lysine + NADH + H+ (R07618, EC 1.8.1.4). Catalysed by dihydrolipoyl dehydrogenase: lpdA (CCU22_00220).
(7) Succinyl-CoA <=> Succinate. ATP + Succinate + CoA <=> ADP + Orthophosphate + Succinyl-CoA (R00405, EC 6.2.1.5). Catalysed by succinyl-CoA synthetase alpha subunit: CCU22_01725; succinyl-CoA synthetase beta subunit: CCU22_01720.
(8) Succinate <=> Fumarate. Quinone + Succinate <=> Hydroquinone + Fumarate (R02164, EC 1.3.5.1). Catalysed by succinate dehydrogenase flavoprotein subunit: sdhA (CCU22_01700); succinate dehydrogenase iron-sulfur subunit: sdhB (CCU22_01705); succinate dehydrogenase cytochrome b subunit: sdhC (CCU22_01690); succinate dehydrogenase membrane anchor subunit: sdhD (CCU22_01695).
(9) Fumarate <=> (S)-Malate. (S)-Malate <=> Fumarate + H2O (R01082, EC 4.2.1.2). Catalysed by fumarate hydratase, class II: fumC (CCU22_01200).
(10) (S)-Malate <=> Oxaloacetate. (S)-Malate + NAD+ <=> Oxaloacetate + NADH + H+ (R00342, EC 1.1.1.37). Catalysed by malate dehydrogenase: CCU22_01325.

Reaction sequence 2
(1) Pyruvate + Thiamin diphosphate => 2-(alpha-Hydroxyethyl)thiamine diphosphate. Pyruvate + Thiamin diphosphate <=> 2-(alpha-Hydroxyethyl)thiamine diphosphate + CO2 (R00014, EC 1.2.4.1). Catalysed by pyruvate dehydrogenase E1 component: aceE (CCU22_00210).
(2) 2-(alpha-Hydroxyethyl)thiamine diphosphate + Enzyme N6-(lipoyl)lysine <=> [Dihydrolipoyllysine-residue acetyltransferase] S-acetyldihydrolipoyllysine + Thiamin diphosphate (R03270, EC 1.2.4.1). Catalysed by pyruvate dehydrogenase E1 component: aceE.
(3) [Dihydrolipoyllysine-residue acetyltransferase] S-acetyldihydrolipoyllysine <=> Acetyl-CoA + Enzyme N6-(dihydrolipoyl)lysine. Acetyl-CoA + Enzyme N6-(dihydrolipoyl)lysine <=> CoA + [Dihydrolipoyllysine-residue acetyltransferase] S-acetyldihydrolipoyllysine (R02569, EC 2.3.1.12). Catalysed by pyruvate dehydrogenase E2 component (dihydrolipoyllysine-residue acetyltransferase): CCU22_00215.
  Alternative to steps 1-3: Pyruvate => Acetyl-CoA. Pyruvate + CoA + NAD+ <=> Acetyl-CoA + CO2 + NADH + H+ (R00209, EC 1.2.1.104). Catalysed by pyruvate dehydrogenase E1 component: aceE; dihydrolipoyl dehydrogenase: lpdA; pyruvate dehydrogenase E2 component (dihydrolipoyllysine-residue acetyltransferase): CCU22_00215.
(4) Enzyme N6-(dihydrolipoyl)lysine <=> Enzyme N6-(lipoyl)lysine. Reaction R07618 (lpdA), as in step 6 of reaction sequence 1.

The pathway described above: Citrate cycle (TCA cycle) - Candidatus Legionella polyplacis
KEGG pathway les00020
Class: Metabolism > Carbohydrate metabolism

Modules complete in this genome
  Citrate cycle, first carbon oxidation, oxaloacetate => 2-oxoglutarate (M00010)
  Citrate cycle, second carbon oxidation, 2-oxoglutarate => oxaloacetate (M00011)
  Citrate cycle (TCA cycle, Krebs cycle) (M00009)
  Pyruvate oxidation, pyruvate => acetyl-CoA (M00307)
